Aldh3a2
Organism: Mus musculus (translated from human by orthology)
Evidence: text mining, prediction, high-throughput screens or automatic expansion of pathway diagrams; not curated as such by hand
Identifier: P47740
Protein name: Aldehyde dehydrogenase family 3 member A2

Text-mined or predicted regulation:
- Ppara (Peroxisome proliferator-activated receptor alpha) induces transcription of Aldh3a2 [GEREDB; PMID 19860831, 20032461]
- Transcription factors without a cited paper, each regulates transcription of Aldh3a2: Cebpa, Ctcf, E2f4, Egr1, Foxa1, Stat1, Tfap2c [PAZAR, DoRothEA confidence D]; Hnf4a [PAZAR, ReMap, DoRothEA confidence B]; Klf5 [ARACNe-GTEx, ReMap, DoRothEA confidence C]; Mbd1, Sox13, Tcf4, Zbtb11 [ReMap, DoRothEA confidence D]; Usf1 [ENCODE-proximal]